AMP biosynthesis via salvage pathway in Phaeodactylibacter xiamenensis

Class: Purine metabolism. Proteins placed by automatic annotation (unreviewed entries).

Sub-pathway: AMP from ADP
Step 1 of 1: adenylate kinase (EC 2.7.4.3). Genes: adk (IX84_10720, A0A098S838)
  AMP + ATP = 2 ADP [RHEA:12973]
